Gut microbiome atlas model msp_0370: Reactions with no subsystem (part 1 of 3)
Organism: Anaeromassilibacillus sp. Marseille-P3371 / Clostridia bacterium UC5.1-1E11 (metagenomic species pangenome msp_0370)
590 reactions.

- NADH + H2O2 + H+ -> 2 H2O + NAD in the cytosol. NADH:hydrogen-peroxide oxidoreductase (EC 1.11.1.1), no gene assigned.
- Phosphate + PPi -> H2O + Triphosphate in the cytosol. Triphosphate phosphohydrolase (EC 3.6.1.25, 3.6.1.1), no gene assigned.
- ADP + H+ + Triphosphate -> ATP + PPi in the cytosol. ATP:polyphosphate phosphotransferase (EC 2.7.4.1), no gene assigned.
- AMP + H+ + Triphosphate <-> ADP + PPi in the cytosol. adenylate kinase (Inorganic triphosphate) (EC 2.7.4.3), no gene assigned.
- H2O + Adenosine 3-5-bisphosphate -> Phosphate + AMP + H+ in the cytosol. Adenosine 3',5'-bisphosphate 3'(2')-phosphohydrolase (EC 3.1.3.7), no gene assigned.
- NH3 + S-Inosyl-L-homocysteine -> H2O + S-Adenosyl-homocysteine + H+ in the cytosol. S-Adenosyl-L-homocysteine aminohydrolase (EC 3.5.4.28), no gene assigned.
- 2 S-Adenosyl-L-methionine + 2 H+ + Uroporphyrin III <-> 2 S-Adenosyl-homocysteine + Sirohydrochlorin in the cytosol. S-Adenosyl-L-methionine:uroporphyrin-III C-methyltransferase (EC 2.1.1.107), no gene assigned.
- S-Adenosyl-L-methionine + Cobalt-precorrin 2 <-> S-Adenosyl-homocysteine + H+ + Cobalt-precorrin 3 in the cytosol. S-adenosyl-L-methionine:cobalt-factor-II C20-methyltransferase (EC 2.1.1.151), no gene assigned.
- 2 S-Adenosyl-L-methionine + UroporphyrinogenIII <-> 2 S-Adenosyl-homocysteine + 4 H+ + Sirohydrochlorin in the cytosol. uroporphyrinogen methyltransferase (EC 2.1.1.107), no gene assigned.
- Fe2+ + Sirohydrochlorin <-> 2 H+ + Siroheme in the cytosol. sirohydrochlorin ferrochelatase, no gene assigned.
- 54.613 H2O + 59.98 ATP + 0.001787 NAD + 4.5e-05 NADH + 0.000335 NADPH + 0.000112 NADP + 0.000168 CoA + 0.01128 NH3 + 0.000223 FAD + 0.000223 Pyridoxal phosphate + 0.000223 S-Adenosyl-L-methionine + 0.000279 Acetyl-CoA + 0.2557 L-Glutamate + 0.000223 Heme + 0.003008 Mn2+ + 0.5953 Glycine + 0.003008 Zn2+ + 0.4991 L-Alanine + 0.2091 GTP + 0.3334 L-Lysine + 0.2342 L-Aspartate + 0.000223 GSH + 0.00376 Sulfate + 0.2874 L-Arginine + 0.1298 CTP + 0.2557 L-Glutamine + 0.2097 L-Serine + 0.000223 TPP + 0.003008 Cu2+ + 0.1493 L-Methionine + 0.1401 UTP + 0.004512 Ca2+ + 0.05523 L-Tryptophan + 0.18 L-Phenylalanine + 0.134 L-Tyrosine + 3.1e-05 Malonyl-CoA + 9.8e-05 Succinyl-CoA + 0.08899 L-Cysteine + 0.000223 Tetrahydrofolate + 0.004512 Cl- + 0.4378 L-Leucine + 0.02481 dATP + 0.03327 Putrescine + 0.0921 L-Histidine + 0.000223 5-10-Methylenetetrahydrofolate + 0.2148 L-Proline + 0.2342 L-Asparagine + 0.003008 Co2+ + 0.4119 L-Valine + 0.2465 L-Threonine + 0.000223 10-Formyltetrahydrofolate + 0.000223 Chorismate + 0.000223 Riboflavin + 0.02561 dGTP + 0.007519 Mg + 0.006744 Spermidine + 0.2823 L-Isoleucine + 0.000223 5-Methyltetrahydrofolate + 0.02561 dCTP + 0.02481 TTP + 0.000223 Siroheme + 5.5e-05 Bactoprenyl diphosphate + 0.006767 Fe2+ + 0.006767 fe3 + 0.001345 two linked disacharide tripeptide murein units (uncrosslinked, middle of chain) + 0.000605 two disacharide linked murein units, tripeptide crosslinked tetrapeptide (A2pm->D-ala) (middle of chain) + 0.005381 two linked disacharide tetrapeptide murein units (uncrosslinked, middle of chain) + 0.005448 two disacharide linked murein units, tetrapeptide corsslinked tetrapeptide (A2pm->D-ala) (middle of chain) + 0.000673 three disacharide linked murein units (tetrapeptide crosslinked tetrapeptide (A2pm->D-ala) & tetrapeptide corsslinked tetrapeptide (A2pm->D-ala)) (middle of chain) -> 59.81 ADP + 58.8062 Phosphate + 0.7498 PPi + 59.81 H+ + Biomass in the cytosol. Biomass_Bacteria, no gene assigned.
- H2O + Acetamide -> NH3 + Acetate in the cytosol. Acetamide amidohydrolase (EC 3.5.1.4), no gene assigned.
- Acetyl-CoA + Citrate <-> Acetate + (3S)-Citryl-CoA in the cytosol. Acetyl-CoA:citrate CoA-transferase (EC 2.8.3.10), no gene assigned.
- Selenocysteine + O-Acetylhomoserine <-> Acetate + H+ + Selenocystathionine in the cytosol. O-Acetylhomoserine succinate-lyase (adding cysteine) (EC 2.5.1.48), no gene assigned.
- Acetate + Acyl-CoA <-> Acetyl-CoA + Alkanate in the cytosol. Acyl-CoA:acetate CoA-transferase (EC 2.8.3.8), no gene assigned.
- Acetyl-CoA + Maltose -> CoA + Acetyl-maltose in the cytosol. Acetyl-CoA:maltose O-acetyltransferase (EC 2.3.1.79), no gene assigned.
- Acetyl-CoA + Bekanamycin -> CoA + H+ + N6'-Acetylkanamycin-B in the cytosol. Acetyl-CoA:kanamycin-B N6'-acetyltransferase (EC 2.3.1.82), no gene assigned.
- Acetyl-CoA + Chloramphenicol -> CoA + Chloramphenicol 3-acetate in the cytosol. Acetyl-CoA:chloramphenicol O3-acetyltransferase (EC 2.3.1.28), no gene assigned.
- Acetyl-CoA + D-Amino acid -> CoA + N-Acetyl-D-amino acid in the cytosol. Acetyl-CoA:D-amino-acid N-acetyltransferase (EC 2.3.1.36), no gene assigned.
- Acetyl-CoA + beta-D-Galactoside -> CoA + 6-Acetyl-beta-D-galactoside in the cytosol. Acyl-CoA:beta-D-galactoside 6-acetyltransferase (EC 2.3.1.18), no gene assigned.
- Acetyl-CoA + Carboxybiotin-carboxyl-carrier protein -> Malonyl-CoA + Holo-[carboxylase] in the cytosol. Acetyl-CoA:carbon-dioxide ligase (ADP-forming) (EC 6.4.1.2), no gene assigned.
- ATP + H2CO3 + Holo-[carboxylase] <-> ADP + Phosphate + H+ + Carboxybiotin-carboxyl-carrier protein in the cytosol. biotin-carboxyl-carrier-protein:carbon-dioxide ligase (ADP-forming) (EC 6.3.4.14), no gene assigned.
- Acetyl-CoA + Heparan sulfate alpha-D-glucosaminide <-> CoA + Heparan sulfate N-acetyl-alpha-D-glucosaminide in the cytosol. Acetyl-CoA:heparan-alpha-D-glucosaminide N-acetyltransferase (EC 2.3.1.78), no gene assigned.
- Acetyl-CoA + R-S-Alanine -> CoA + Mercapturonate in the cytosol. Acetyl-CoA:S-substituted L-cysteine N-acetyltransferase (EC 2.3.1.80), no gene assigned.
- Acetyl-CoA + D-Glucose -> CoA + 6-Acetyl-D-glucose in the cytosol. D-glucose O-acetyltransferase (EC 2.3.1.79), no gene assigned.
- Acetyl-CoA + Hexanoate <-> Acetate + Hexanoyl-CoA in the cytosol. Acetyl-CoA:hexanoate-CoA transferase (EC 2.8.3.8), no gene assigned.
- Acetyl-CoA + Spermidine -> CoA + H+ + N8-Acetylspermidine in the cytosol. Spermidine acetyltransferase (N8) (EC 2.3.1.57), no gene assigned.
- 2 Acetyl-CoA + Spermine -> 2 CoA + 2 H+ + N1,N12-Diacetylspermine in the cytosol. Spermidine acetyltransferase (spermine) (EC 2.3.1.57), no gene assigned.
- Acetyl-CoA + Histone-L-lysine -> CoA + Acetylhistone in the cytosol. Acetyl-CoA:histone acetyltransferase (EC 2.3.1.48), no gene assigned.
- Acetyl-CoA + Phosphinothricin <-> CoA + N-Acetylphinothricin in the cytosol. acetyl-CoA:phosphinothricin N-acetyltransferase (EC 2.3.1.183), no gene assigned.
- H2O + Selenocystathionine <-> NH3 + 2-Oxobutyrate + Selenocysteine in the cytosol. Selenocystathionine Lysteine-lyase (deaminating) (EC 4.4.1.1), no gene assigned.
- 2-Oxobutyrate + 2-Hydroxyethyl-ThPP -> TPP + 2-Aceto-2-hydroxybutanoate in the cytosol. (S)-2-Aceto-2-hydroxybutanoate pyruvate-lyase (carboxylating) (EC 2.2.1.6), no gene assigned.
- TPP + ALCTT <-> Pyruvate + 2-Hydroxyethyl-ThPP in the cytosol. 2-Acetolactate pyruvate-lyase (carboxylating) (EC 2.2.1.6), no gene assigned.
- H2O + Cystathionine <-> NH3 + Pyruvate + Homocysteine in the cytosol. Cystathionine L-homocysteine-lyase (deaminating) (EC 4.4.1.8), no gene assigned.
- NADH + Pyruvate + H+ + L-Norvaline -> H2O + NAD + (2S)-2-{[1-(R)-Carboxyethyl]amino}pentanoate in the cytosol. (2S)-2-{[1-(R)-carboxyethyl]amino}pentanoate dehydrogenase (NAD+, (EC 1.5.1.28), no gene assigned.
- CoA + Pyruvate + Oxidizedferredoxin -> CO2 + Acetyl-CoA + H+ + Reducedferredoxin in the cytosol. rxn05938 (EC 1.2.7.1), no gene assigned.
- NADP + H+ + Reducedferredoxin <-> NADPH + Oxidizedferredoxin in the cytosol. Ferredoxin:NADP+ oxidoreductase (EC 1.18.1.2), no gene assigned.
- 2 Oxidizedferredoxin + H2 -> 2 H+ + 2 Reducedferredoxin in the cytosol. Reduced ferredoxin:H+ oxidoreductase (EC 1.12.7.2), no gene assigned.
- CO2 + H+ + Succinyl-CoA + Reducedferredoxin <-> CoA + 2-Oxoglutarate + Oxidizedferredoxin in the cytosol. 2-oxoglutarate synthase (rev) (EC 1.2.7.3), no gene assigned.
- 2-Oxoglutarate + 4-Hydroxy-L-glutamate <-> L-Glutamate + 4-Hydroxy-2-oxoglutarate in the cytosol. 4-Hydroxy-L-glutamate:2-oxoglutarate aminotransferase (EC 2.6.1.23, 2.6.1.1), no gene assigned.
- ATP + L-Glutamate + 10-Formyltetrahydrofolate -> ADP + Phosphate + H+ + 10-Formyl-THF-L-glutamate in the cytosol. 10-Formyltetrahydrofolate:L-glutamate ligase (ADP-forming) (EC 6.3.2.12, 6.3.2.17), no gene assigned.
- ATP + L-Glutamate + 10-Formyl-THF-L-glutamate -> ADP + Phosphate + H+ + 10-Formyl-THF-polyglutamate in the cytosol. 10-Formyltetrahydrofolyl L-glutamate:L-glutamate gamma-ligase (EC 6.3.2.17), no gene assigned.
- NADPH + CO2 + 2-Oxoglutarate -> NADP + 2 H+ + Oxalosuccinate in the cytosol. Oxalosuccinate:NADP+ oxidoreductase (decarboxylating) (EC 1.1.1.42), no gene assigned.
- NADH + 2-Oxoglutarate + H+ -> NAD + 2-Hydroxyglutarate in the cytosol. rxn11732 (EC 1.1.1.95), no gene assigned.
- CoA + 2-Oxobutyrate + Oxidizedferredoxin <-> CO2 + H+ + Propionyl-CoA + Reducedferredoxin in the cytosol. 2-oxobutanoate:ferredoxin 2-oxidoreductase (CoA-propionylating) (EC 1.2.7.1, 1.2.7.2), no gene assigned.
- CO2 + H+ + S-2-(Indol-3-yl)acetyl-CoA + Reducedferredoxin -> CoA + Indolepyruvate + Oxidizedferredoxin in the cytosol. 3-(indol-3-yl)pyruvate:ferredoxin oxidoreductase (EC 1.2.7.8), no gene assigned.
- Pyruvate + H+ + Protein N-pros-phosphohistidine -> Phosphoenolpyruvate + Protein histidine in the cytosol. Phosphoenolpyruvate:protein-L-histidine N-pros-phosphotransferase (EC 2.7.3.9), no gene assigned.
- Phosphoenolpyruvate + CDP -> Pyruvate + CTP in the cytosol. CTP:pyruvate O2-phosphotransferase (EC 2.7.1.40), no gene assigned.
- CoA + Pyruvate + FMN + H+ -> CO2 + Acetyl-CoA + FMNH2 in the cytosol. PDH2 (EC 1.2.7.1), no gene assigned.
- 5-10-Methylenetetrahydrofolate + dUMP + FMNH2 <-> FMN + Tetrahydrofolate + dTMP in the cytosol. TMDSf (EC 2.1.1.45), no gene assigned.
- NAD + Tetrahydrofolate -> NADH + 3 H+ + Folate in the cytosol. 5,6,7,8-Tetrahydrofolate:NAD+ oxidoreductase (EC 1.5.1.3), no gene assigned.
- NADP + Tetrahydrofolate -> NADPH + 3 H+ + Folate in the cytosol. 5,6,7,8-Tetrahydrofolate:NADP+ oxidoreductase (EC 1.5.1.3), no gene assigned.
- Pyruvate + dCTP <-> Phosphoenolpyruvate + dCDP in the cytosol. rxn90004 (EC 2.7.1.40), no gene assigned.
- UDP + Phosphoenolpyruvate -> Pyruvate + UTP in the cytosol. UTP:pyruvate O2-phosphotransferase (EC 2.7.1.40), no gene assigned.
- Pyruvate + TTP <-> Phosphoenolpyruvate + dTDP in the cytosol. rxn90005 (EC 2.7.1.40), no gene assigned.
- Phosphoenolpyruvate + IDP -> Pyruvate + ITP in the cytosol. ITP:pyruvate O2-phosphotransferase (EC 2.7.1.40), no gene assigned.
- ITP + D-fructose-6-phosphate -> IDP + D-fructose-1,6-bisphosphate in the cytosol. ITP:D-fructose-6-phosphate 1-phosphotransferase (EC 2.7.1.11), no gene assigned.
- AMP + ITP <-> ADP + IDP in the cytosol. adentylate kinase (ITP) (EC 2.7.4.3), no gene assigned.
- ITP + Sedoheptulose7-phosphate -> IDP + Sedoheptulose 1,7-bisphosphate in the cytosol. ITP:Sedoheptulose 7-phosphate 1-phosphotransferase (EC 2.7.1.11), no gene assigned.
- UTP + D-fructose-6-phosphate -> UDP + D-fructose-1,6-bisphosphate in the cytosol. UTP:D-fructose-6-phosphate 1-phosphotransferase (EC 2.7.1.11), no gene assigned.
- UTP + Sedoheptulose7-phosphate -> UDP + Sedoheptulose 1,7-bisphosphate in the cytosol. UTP:Sedoheptulose 7-phosphate 1-phosphotransferase (EC 2.7.1.11), no gene assigned.
- UTP + N-Acetyl-D-glucosamine1-phosphate <-> PPi + UDP-N-acetyl-D-galactosamine in the cytosol. UDP-N-acetylglucosamine diphosphorylase (EC 2.7.7.23), no gene assigned.
- H2O + UDP-N-acetyl-D-galactosamine -> UMP + N-Acetyl-D-galactosamine 1-phosphate in the cytosol. UDP-N-acetyl-D-galactosamine pyrophosphohydrolase (periplasm) (EC 3.6.1.45), no gene assigned.
- Undecaprenylphosphate + UDP-N-acetylmuramoyl-L-alanyl-D-glutamyl-L-lysyl-D-alanyl-D-alanine <-> UMP + N-acetylmuramoyl-L-alanyl-D-glutamyl-L-lysyl-D-alanyl-D-alanine-diphosphoundecaprenol in the cytosol. UDPMurAc(oyl-L-Ala-D-gamma-Glu-L-Lys-D-Ala-D-Ala):undecaprenyl- (EC 2.7.8.13), no gene assigned.
- UDP-N-acetylglucosamine + N-acetylmuramoyl-L-alanyl-D-glutamyl-L-lysyl-D-alanyl-D-alanine-diphosphoundecaprenol <-> UDP + Undecaprenyl-diphospho-N-acetylmuramoyl-(N-acetylglucosamine)-L-alanyl-D-glutamyl-L-lysyl-D-alanyl-D-alanine in the cytosol. UDP-N-acetylglucosamine-N-acetylmuramyl-(pentapeptide)pyrophosphoryl-undecaprenol N-acetylglucosamine transferase (EC 2.4.1.227), no gene assigned.
- ATP + NH3 + Undecaprenyl-diphospho-N-acetylmuramoyl-(N-acetylglucosamine)-L-alanyl-D-glutamyl-L-lysyl-D-alanyl-D-alanine -> ADP + Phosphate + H+ + Undecaprenyl-diphospho-N-acetylmuramoyl-(N-acetylglucosamine)-L-alanyl-D-glutaminyl-L-lysyl-D-alanyl-D-alanine in the cytosol. Undecaprenyl-diphospho-N-acetylmuramoyl-(N-acetylglucosamine)- (EC 6.3.1.2), no gene assigned.
- Undecaprenyl-diphospho-N-acetylmuramoyl-(N-acetylglucosamine)-L-alanyl-D-glutaminyl-L-lysyl-D-alanyl-D-alanine + 5 Glycyl-tRNA(Gly) -> 5 H+ + Undecaprenyl-diphospho-N-acetylmuramoyl-(N-acetylglucosamine)-L- alanyl-D-glutaminyl-L-lysyl-(glycyl)5-D-alanyl-D-alanine + 5 tRNA(Gly) in the cytosol. L-Alanyl-tRNA:UDP-N-acetylmuramoyl-L-alanyl-D-glutamyl-L-lysyl-D- (EC 2.3.2.10), no gene assigned.
- 4 H+ + Undecaprenyl-diphospho-N-acetylmuramoyl-(N-acetylglucosamine)-L- alanyl-D-isoglutaminyl-L-lysyl-(glycyl)5-D-alanyl-D-alanine + 5 tRNA(Gly) -> Undecaprenyl-diphospho-N-acetylmuramoyl-(N-acetylglucosamine)-L-alanyl-D-isoglutaminyl-L-lysyl-D-alanyl-D-alanine + 5 Glycyl-tRNA(Gly) in the cytosol. L-Alanyl-tRNA:UDP-N-acetylmuramoyl-L-alanyl-D-glutamyl-L-lysyl-D- (EC 2.3.2.10), no gene assigned.
- Undecaprenyl-diphospho-N-acetylmuramoyl-(N-acetylglucosamine)-L-alanyl-D-glutaminyl-meso-2,6-diaminopimeloyl-D-alanyl-D-alanine + 5 Glycyl-tRNA(Gly) -> 5 H+ + Undecaprenyl-diphospho-N-acetylmuramoyl-(N-acetylglucosamine)-L- alanyl-D-glutaminyl-meso-2,6-diaminopimeloyl-(glycyl)5-D-alanyl-D- alanine + 5 tRNA(Gly) in the cytosol. L-Alanyl-tRNA:UDP-N-acetylmuramoyl-L-alanyl-D-glutamyl-L-lysyl-D- (EC 2.3.2.10), no gene assigned.
- H2O + N-Acetyl-D-galactosamine 1-phosphate -> Phosphate + H+ + N-Acetyl-D-chondrosamine in the cytosol. N-acetyl-D-galactosamine 1-phosphatase (periplasm) (EC 3.1.3.10), no gene assigned.
- CTP + D-fructose-6-phosphate -> CDP + D-fructose-1,6-bisphosphate in the cytosol. CTP:D-fructose-6-phosphate 1-phosphotransferase (EC 2.7.1.11), no gene assigned.
- CTP + Sedoheptulose7-phosphate -> CDP + Sedoheptulose 1,7-bisphosphate in the cytosol. CTP:Sedoheptulose 7-phosphate 1-phosphotransferase (EC 2.7.1.11), no gene assigned.
- CTP + 1,2-didodecanoyl-sn-glycerol 3-phosphate <-> PPi + CDP-1,2-didodecanoylglycerol in the cytosol. CDP-diacylglycerol synthetase (n-C12:0) (EC 2.7.7.41), no gene assigned.
- Glycerol-3-phosphate + CDP-1,2-didodecanoylglycerol <-> CMP + Phosphatidylglycerophosphate didodecanoyl in the cytosol. Phosphatidylglycerol synthase (n-C12:0) (EC 2.7.8.5), no gene assigned.
- H2O + Phosphatidylglycerophosphate didodecanoyl -> Phosphate + H+ + Phosphatidylglycerol didodecanoyl in the cytosol. phosphatidylglycerol phosphate phosphatase (n-C14:0) (EC 3.1.3.27), no gene assigned.
- H2O + Phosphatidylglycerol didodecanoyl -> H+ + ddca + 2-Acyl-sn-glycero-3-phosphoglycerol dodecanoyl in the cytosol. Phospholipase A1 (phosphatidylglycerol, n-C12:0) (periplasm) (EC 3.1.1.32), no gene assigned.
- ATP + CoA + H+ + ddca -> PPi + AMP + Lauroyl-CoA in the cytosol. fatty-acid-CoA ligase (dodecanoate transport via vectoral Co-A coupling) (EC 6.2.1.3), no gene assigned.
- H2O + 2-Acyl-sn-glycero-3-phosphoglycerol dodecanoyl -> H+ + ddca + Glycerophosphoglycerol in the cytosol. Lysophospholipase L2 (2-acylglycerophosphoglycerol, n-C12:0) (EC 3.1.1.5), no gene assigned.
- H2O + Glycerophosphoglycerol -> Glycerol-3-phosphate + Glycerol in the cytosol. Glycerophosphodiester phosphodiesterase (Glycerophosphoglycerol) (EC 3.1.4.46), no gene assigned.
- Glycerol-3-phosphate + 0.1 Palmitoyl-CoA + 0.03 strcoa + 0.03 Myristoyl-CoA + 0.07 fa11coa + 0.17 fa12coa + 0.01 fa1coa + 0.2 fa3coa + 0.34 fa4coa + 0.05 fa6coa <-> CoA + 0.01 1ag3p_BS in the cytosol. G3POA_BS (EC 2.3.1.15), no gene assigned.
- Glycerol-3-phosphate + 0.1 Palmitoyl-CoA + 0.03 strcoa + 0.03 Myristoyl-CoA + 0.07 Iso-C17:0 CoA + 0.17 Anteiso-C17:0 CoA + 0.01 Iso-C14:0 CoA + 0.2 Iso-C15:0 CoA + 0.34 Anteiso-C15:0 CoA + 0.05 Iso-C16:0 CoA <-> CoA + 0.01 1ag3p_BS in the cytosol. glycerol-3-phosphate O-acyltransferase (EC 2.3.1.15), no gene assigned.
- Glycerol-3-phosphate + Dodecanoyl-ACP -> ACP + 1-dodecanoyl-sn-glycerol 3-phosphate in the cytosol. glycerol-3-phosphate acyltransferase (C12:0) (EC 2.3.1.15), no gene assigned.
- CoA + Myristoyl-ACP <-> Myristoyl-CoA + ACP in the cytosol. tetradecanoyl-ACP:[acyl-carrier-protein] transferase (EC 2.3.1.1), no gene assigned.
- Glycerol-3-phosphate + Myristoyl-CoA -> CoA + 1-tetradecanoyl-sn-glycerol 3-phosphate in the cytosol. myristoyl-glycerol-3-phosphate O-acyltransferase (EC 2.3.1.15), no gene assigned.
- Myristoyl-ACP + 1-tetradecanoyl-sn-glycerol 3-phosphate -> ACP + 1,2-ditetradecanoyl-sn-glycerol 3-phosphate in the cytosol. 1-tetradecanoyl-sn-glycerol 3-phosphate O-acyltransferase (n-C14:0) (EC 2.3.1.51), no gene assigned.
- Tetradecenoyl-ACP + 1-tetradec-7-enoyl-sn-glycerol 3-phosphate <-> ACP + 1,2-ditetradec-7-enoyl-sn-glycerol 3-phosphate in the cytosol. 1-tetradec-7-enoyl-sn-glycerol 3-phosphate O-acyltransferase (n-C14:1) (EC 2.3.1.51), no gene assigned.
- Octadecenoyl-ACP + 1-octadec-11-enoyl-sn-glycerol 3-phosphate <-> ACP + 1,2-dioctadec-11-enoyl-sn-glycerol 3-phosphate in the cytosol. 1-octadec-7-enoyl-sn-glycerol 3-phosphate O-acyltransferase (n-C18:1) (EC 2.3.1.51), no gene assigned.
- Glycerol-3-phosphate + Tetradecenoyl-ACP <-> ACP + 1-tetradec-7-enoyl-sn-glycerol 3-phosphate in the cytosol. glycerol-3-phosphate acyltransferase (C14:1) (EC 2.3.1.15), no gene assigned.
- Glycerol-3-phosphate + Octadecenoyl-ACP <-> ACP + 1-octadec-11-enoyl-sn-glycerol 3-phosphate in the cytosol. glycerol-3-phosphate acyltransferase (C18:1) (EC 2.3.1.15), no gene assigned.
- H2O + 1-octadec-11-enoyl-sn-glycerol 3-phosphate -> H+ + Glycerol-3-phosphate + octadecenoate in the cytosol. Lysophospholipase L1 (2-acylglycerophosphotidate, n-C18:1) (periplasm) (EC 3.1.1.5), no gene assigned.
- Glycerol-3-phosphate + Myristoyl-ACP -> ACP + 1-tetradecanoyl-sn-glycerol 3-phosphate in the cytosol. glycerol-3-phosphate acyltransferase (C14:0) (EC 2.3.1.15), no gene assigned.
- H2O + 1-tetradecanoyl-sn-glycerol 3-phosphate -> H+ + Glycerol-3-phosphate + Myristic acid in the cytosol. Lysophospholipase L1 (2-acylglycerophosphotidate, n-C14:0) (periplasm) (EC 3.1.1.5), no gene assigned.
- Glycerol-3-phosphate + Palmitoyl-ACP -> ACP + 1-hexadecanoyl-sn-glycerol 3-phosphate in the cytosol. glycerol-3-phosphate acyltransferase (C16:0) (EC 2.3.1.15), no gene assigned.
- Palmitoyl-ACP + 1-hexadecanoyl-sn-glycerol 3-phosphate -> ACP + 1,2-dihexadecanoyl-sn-glycerol 3-phosphate in the cytosol. 1-hexadecanoyl-sn-glycerol 3-phosphate O-acyltransferase (n-C16:0) (EC 2.3.1.51), no gene assigned.
- CTP + 1,2-dihexadecanoyl-sn-glycerol 3-phosphate <-> PPi + CDP-1,2-dihexadecanoylglycerol in the cytosol. CDP-diacylglycerol synthetase (n-C16:0) (EC 2.7.7.41), no gene assigned.
- Glycerol-3-phosphate + CDP-1,2-dihexadecanoylglycerol -> CMP + Phosphatidylglycerophosphate dihexadecanoyl in the cytosol. Phosphatidylglycerol synthase (n-C16:0) (EC 2.7.8.5), no gene assigned.
- H2O + Phosphatidylglycerophosphate dihexadecanoyl -> Phosphate + H+ + Phosphatidylglycerol dihexadecanoyl in the cytosol. phosphatidylglycerol phosphate phosphatase (n-C16:0) (EC 3.1.3.27), no gene assigned.
- H2O + Phosphatidylglycerol dihexadecanoyl -> H+ + Palmitate + 2-Acyl-sn-glycero-3-phosphoglycerol hexadecanoyl in the cytosol. Phospholipase A1 (phosphatidylglycerol, n-C16:0) (periplasm) (EC 3.1.1.32), no gene assigned.
- H2O + 2-Acyl-sn-glycero-3-phosphoglycerol hexadecanoyl -> H+ + Palmitate + Glycerophosphoglycerol in the cytosol. Lysophospholipase L2 (2-acylglycerophosphoglycerol, n-C16:0) (EC 3.1.1.5), no gene assigned.
- H2O + Phosphatidylglycerol dihexadecanoyl -> H+ + Palmitate + 1-Acyl-sn-glycero-3-phosphoglycerol hexadecanoyl in the cytosol. Phospholipase A2 (phosphatidylglycerol, n-C16:0) (periplasm) (EC 3.1.1.4), no gene assigned.
- H2O + 1-Acyl-sn-glycero-3-phosphoglycerol hexadecanoyl -> H+ + Palmitate + Glycerophosphoglycerol in the cytosol. Lysophospholipase L1 (2-acylglycerophosphoglycerol, n-C16:0) (periplasm) (EC 3.1.1.5), no gene assigned.
- L-Serine + CDP-1,2-dihexadecanoylglycerol -> CMP + H+ + phosphatidylserine dihexadecanoyl in the cytosol. Phosphatidylserine syntase (n-C16:0) (EC 2.7.8.8), no gene assigned.
- 2 H+ + phosphatidylserine dihexadecanoyl <-> CO2 + phosphatidylethanolamine dihexadecanoyl in the cytosol. Phosphatidylserine decarboxylase (n-C16:0) (EC 4.1.1.65), no gene assigned.
- H2O + phosphatidylethanolamine dihexadecanoyl -> H+ + Palmitate + 2-Acyl-sn-glycero-3-phosphoethanolamine (n-C16:0) in the cytosol. Phospholipase A1 (phosphatidylethanolamine, n-C16:0) (periplasm) (EC 3.1.1.32), no gene assigned.
- H2O + 2-Acyl-sn-glycero-3-phosphoethanolamine (n-C16:0) -> H+ + Palmitate + Glycerophosphoethanolamine in the cytosol. Lysophospholipase L2 (2-acylglycerophosphoethanolamine, n-C16:0) (EC 3.1.1.5), no gene assigned.
- H2O + phosphatidylethanolamine dihexadecanoyl -> H+ + Palmitate + 1-Acyl-sn-glycero-3-phosphoethanolamine hexadecanoyl in the cytosol. Phospholipase A2 (phosphatidylethanolamine, n-C16:0) (periplasm) (EC 3.1.1.4), no gene assigned.
- H2O + 1-Acyl-sn-glycero-3-phosphoethanolamine hexadecanoyl -> H+ + Palmitate + Glycerophosphoethanolamine in the cytosol. Lysophospholipase L1 (2-acylglycerophosphoethanolamine, n-C16:0) (periplasm) (EC 3.1.1.5), no gene assigned.
- H2O + 1,2-dihexadecanoyl-sn-glycerol 3-phosphate -> Phosphate + H+ + 1,2-Diacyl-sn-glycerol dihexadecanoyl in the cytosol. Phosphatidate phosphatase (n-C16:0) (EC 3.1.3.4), no gene assigned.
- ATP + 1,2-Diacyl-sn-glycerol dihexadecanoyl -> ADP + 1,2-dihexadecanoyl-sn-glycerol 3-phosphate in the cytosol. diacylglycerol kinase (n-C16:0) (EC 2.7.1.107), no gene assigned.
- H2O + 1,2-dihexadecanoyl-sn-glycerol 3-phosphate -> H+ + Palmitate + 2-hexadecanoyl-sn-glycerol 3-phosphate in the cytosol. Phospholipase A1 (phosphatidate, n-C16:0) (periplasm) (EC 3.1.1.32), no gene assigned.
- H2O + 2-hexadecanoyl-sn-glycerol 3-phosphate -> H+ + Glycerol-3-phosphate + Palmitate in the cytosol. Lysophospholipase L2 (2-acylglycerophosphotidate, n-C16:0) (EC 3.1.1.5), no gene assigned.
- Glycerol-3-phosphate + Hexadecenoyl-ACP -> ACP + 1-hexadec-9-enoyl-sn-glycerol 3-phosphate in the cytosol. glycerol-3-phosphate acyltransferase (C16:1) (EC 2.3.1.15), no gene assigned.
- Hexadecenoyl-ACP + 1-hexadec-9-enoyl-sn-glycerol 3-phosphate -> ACP + 1,2-dihexadec-9-enoyl-sn-glycerol 3-phosphate in the cytosol. 1-hexadec-7-enoyl-sn-glycerol 3-phosphate O-acyltransferase (n-C16:1) (EC 2.3.1.51), no gene assigned.
- CTP + 1,2-dihexadec-9-enoyl-sn-glycerol 3-phosphate <-> PPi + CDP-1,2-dihexadec-9-enoylglycerol in the cytosol. CDP-diacylglycerol synthetase (n-C16:1) (EC 2.7.7.41), no gene assigned.
- Glycerol-3-phosphate + CDP-1,2-dihexadec-9-enoylglycerol <-> CMP + Phosphatidylglycerophosphate dihexadec-9-enoyl in the cytosol. Phosphatidylglycerol synthase (n-C16:1) (EC 2.7.8.5), no gene assigned.
- H2O + Phosphatidylglycerophosphate dihexadec-9-enoyl -> Phosphate + H+ + Phosphatidylglycerol dihexadec-9-enoyl in the cytosol. phosphatidylglycerol phosphate phosphatase (n-C16:1) (EC 3.1.3.27), no gene assigned.
- H2O + Phosphatidylglycerol dihexadec-9-enoyl -> H+ + hexadecenoate + 2-Acyl-sn-glycero-3-phosphoglycerol hexadec-9-enoyl in the cytosol. Phospholipase A1 (phosphatidylglycerol, n-C16:1) (periplasm) (EC 3.1.1.32), no gene assigned.
- ATP + CoA + H+ + hexadecenoate -> PPi + AMP + Hexadecenoyl-CoA in the cytosol. fatty-acid-CoA ligase (hexadecenoate transport via vectoral Co-A coupling) (EC 6.2.1.3), no gene assigned.
- H2O + 2-Acyl-sn-glycero-3-phosphoglycerol hexadec-9-enoyl -> H+ + Glycerophosphoglycerol + hexadecenoate in the cytosol. Lysophospholipase L2 (2-acylglycerophosphoglycerol, n-C16:1) (EC 3.1.1.5), no gene assigned.
- H2O + Phosphatidylglycerol dihexadec-9-enoyl -> H+ + hexadecenoate + 1-Acyl-sn-glycero-3-phosphoglycerol hexadec-9-enoyl in the cytosol. Phospholipase A2 (phosphatidylglycerol, n-C16:1) (periplasm) (EC 3.1.1.4), no gene assigned.
- H2O + 1-Acyl-sn-glycero-3-phosphoglycerol hexadec-9-enoyl -> H+ + Glycerophosphoglycerol + hexadecenoate in the cytosol. Lysophospholipase L1 (2-acylglycerophosphoglycerol, n-C16:1) (periplasm) (EC 3.1.1.5), no gene assigned.
- L-Serine + CDP-1,2-dihexadec-9-enoylglycerol -> CMP + H+ + phosphatidylserine dihexadec-9-enoyl in the cytosol. Phosphatidylserine syntase (n-C16:1) (EC 2.7.8.8), no gene assigned.
- 2 H+ + phosphatidylserine dihexadec-9-enoyl <-> CO2 + phosphatidylethanolamine dihexadec-9enoyl in the cytosol. Phosphatidylserine decarboxylase (n-C16:1) (EC 4.1.1.65), no gene assigned.
- H2O + phosphatidylethanolamine dihexadec-9enoyl -> H+ + hexadecenoate + 2-Acyl-sn-glycero-3-phosphoethanolamine hexadec-9-enoyl in the cytosol. Phospholipase A1 (phosphatidylethanolamine, n-C16:1) (periplasm) (EC 3.1.1.32), no gene assigned.
- H2O + 2-Acyl-sn-glycero-3-phosphoethanolamine hexadec-9-enoyl -> H+ + Glycerophosphoethanolamine + hexadecenoate in the cytosol. Lysophospholipase L2 (2-acylglycerophosphoethanolamine, n-C16:1) (EC 3.1.1.5), no gene assigned.
- H2O + phosphatidylethanolamine dihexadec-9enoyl -> H+ + hexadecenoate + 1-Acyl-sn-glycero-3-phosphoethanolamine hexadec-9-enoyl in the cytosol. Phospholipase A2 (phosphatidylethanolamine, n-C16:1) (periplasm) (EC 3.1.1.4), no gene assigned.
- H2O + 1-Acyl-sn-glycero-3-phosphoethanolamine hexadec-9-enoyl -> H+ + Glycerophosphoethanolamine + hexadecenoate in the cytosol. Lysophospholipase L1 (2-acylglycerophosphoethanolamine, n-C16:1) (periplasm) (EC 3.1.1.5), no gene assigned.
- H2O + 1,2-dihexadec-9-enoyl-sn-glycerol 3-phosphate -> Phosphate + H+ + 1,2-Diacyl-sn-glycerol dihexadec-9-enoyl in the cytosol. Phosphatidate phosphatase (n-C16:1) (EC 3.1.3.4), no gene assigned.
- ATP + 1,2-Diacyl-sn-glycerol dihexadec-9-enoyl -> ADP + 1,2-dihexadec-9-enoyl-sn-glycerol 3-phosphate in the cytosol. diacylglycerol kinase (n-C16:1) (EC 2.7.1.107), no gene assigned.
- H2O + 1,2-dihexadec-9-enoyl-sn-glycerol 3-phosphate -> H+ + hexadecenoate + 2-hexadec-9-enoyl-sn-glycerol 3-phosphate in the cytosol. Phospholipase A1 (phosphatidate, n-C16:1) (periplasm) (EC 3.1.1.32), no gene assigned.
- H2O + 2-hexadec-9-enoyl-sn-glycerol 3-phosphate -> H+ + Glycerol-3-phosphate + hexadecenoate in the cytosol. Lysophospholipase L2 (2-acylglycerophosphotidate, n-C16:1) (EC 3.1.1.5), no gene assigned.
- Glycerol-3-phosphate + Octadecanoyl-ACP -> ACP + 1-octadecanoyl-sn-glycerol 3-phosphate in the cytosol. glycerol-3-phosphate acyltransferase (C18:0) (EC 2.3.1.15), no gene assigned.
- Octadecanoyl-ACP + 1-octadecanoyl-sn-glycerol 3-phosphate -> ACP + 1,2-dioctadecanoyl-sn-glycerol 3-phosphate in the cytosol. 1-octadecanoyl-sn-glycerol 3-phosphate O-acyltransferase (n-C18:0) (EC 2.3.1.51), no gene assigned.
- CTP + 1,2-dioctadecanoyl-sn-glycerol 3-phosphate <-> PPi + CDP-1,2-dioctadecanoylglycerol in the cytosol. CDP-diacylglycerol synthetase (n-C18:0) (EC 2.7.7.41), no gene assigned.
- Glycerol-3-phosphate + CDP-1,2-dioctadecanoylglycerol <-> CMP + Phosphatidylglycerophosphate dioctadecanoyl in the cytosol. Phosphatidylglycerol synthase (n-C18:0) (EC 2.7.8.5), no gene assigned.
- H2O + Phosphatidylglycerophosphate dioctadecanoyl -> Phosphate + H+ + Phosphatidylglycerol dioctadecanoyl in the cytosol. phosphatidylglycerol phosphate phosphatase (n-C18:0) (EC 3.1.3.27), no gene assigned.
- H2O + Phosphatidylglycerol dioctadecanoyl -> H+ + ocdca + 2-Acyl-sn-glycero-3-phosphoglycerol octadecanoyl in the cytosol. Phospholipase A1 (phosphatidylglycerol, n-C18:0) (periplasm) (EC 3.1.1.32), no gene assigned.
- ATP + CoA + H+ + ocdca -> PPi + AMP + strcoa in the cytosol. fatty-acid-CoA ligase (octadecanoate transport via vectoral Co-A coupling) (EC 6.2.1.3), no gene assigned.
- strcoa + 1-octadecanoyl-sn-glycerol 3-phosphate -> CoA + 1,2-dioctadecanoyl-sn-glycerol 3-phosphate in the cytosol. stearoyl-1-acylglycerol-3-phosphate O-acyltransferase (EC 2.3.1.51), no gene assigned.
- H2O + 1,2-dioctadecanoyl-sn-glycerol 3-phosphate -> Phosphate + H+ + 1,2-Diacyl-sn-glycerol dioctadecanoyl in the cytosol. Phosphatidate phosphatase (n-C18:0) (EC 3.1.3.4), no gene assigned.
- ATP + 1,2-Diacyl-sn-glycerol dioctadecanoyl -> ADP + 1,2-dioctadecanoyl-sn-glycerol 3-phosphate in the cytosol. diacylglycerol kinase (n-C18:0) (EC 2.7.1.107), no gene assigned.
- H2O + 1,2-dioctadecanoyl-sn-glycerol 3-phosphate -> H+ + ocdca + 2-octadecanoyl-sn-glycerol 3-phosphate in the cytosol. Phospholipase A1 (phosphatidate, n-C18:0) (periplasm) (EC 3.1.1.32), no gene assigned.
- H2O + phosphatidylethanolamine dioctadecanoyl <-> 3 H+ + ocdca + L-2-Lysophosphatidylethanolamine in the cytosol. Phospholipase A2 (phosphatidylethanolamine, n-C18:0) (periplasm) (EC 3.1.1.4), no gene assigned.
- H2O + H+ + L-2-Lysophosphatidylethanolamine -> Glycerophosphoethanolamine + ocdca in the cytosol. Lysophospholipase L1 (2-acylglycerophosphoethanolamine, n-C18:0) (periplasm) (EC 3.1.1.5), no gene assigned.
- H2O + L-2-Lysophosphatidylethanolamine -> H+ + Glycerophosphoethanolamine + octadecenoate in the cytosol. Lysophospholipase L1 (2-acylglycerophosphoethanolamine, n-C18:1) (periplasm) (EC 3.1.1.5), no gene assigned.
- ATP + CoA + H+ + octadecenoate -> PPi + AMP + Octadecenoyl-CoA in the cytosol. fatty-acid-CoA ligase (octadecenoate transport via vectoral Co-A coupling) (EC 6.2.1.3), no gene assigned.
- H2O + 2-octadecanoyl-sn-glycerol 3-phosphate -> H+ + Glycerol-3-phosphate + ocdca in the cytosol. Lysophospholipase L2 (2-acylglycerophosphotidate, n-C18:0) (EC 3.1.1.5), no gene assigned.
- Glycerol-3-phosphate + CDP-1,2-ditetradecanoylglycerol <-> CMP + Phosphatidylglycerophosphate ditetradecanoyl in the cytosol. Phosphatidylglycerol synthase (n-C14:0) (EC 2.7.8.5), no gene assigned.
- H2O + Phosphatidylglycerophosphate ditetradecanoyl -> Phosphate + H+ + Phosphatidylglycerol ditetradecanoyl in the cytosol. phosphatidylglycerol phosphate phosphatase (n-C14:0) (EC 3.1.3.27), no gene assigned.
- H2O + Phosphatidylglycerol ditetradecanoyl -> H+ + Myristic acid + 2-Acyl-sn-glycero-3-phosphoglycerol tetradecanoyl in the cytosol. Phospholipase A1 (phosphatidylglycerol, n-C14:0) (periplasm) (EC 3.1.1.32), no gene assigned.
- H2O + 2-Acyl-sn-glycero-3-phosphoglycerol tetradecanoyl -> H+ + Glycerophosphoglycerol + Myristic acid in the cytosol. Lysophospholipase L2 (2-acylglycerophosphoglycerol, n-C14:0) (EC 3.1.1.5), no gene assigned.
- H2O + Phosphatidylglycerol ditetradecanoyl -> H+ + Myristic acid + 1-Acyl-sn-glycero-3-phosphoglycerol tetradecanoyl in the cytosol. Phospholipase A2 (phosphatidylglycerol, n-C14:0) (periplasm) (EC 3.1.1.4), no gene assigned.
- H2O + 1-Acyl-sn-glycero-3-phosphoglycerol tetradecanoyl -> H+ + Glycerophosphoglycerol + Myristic acid in the cytosol. Lysophospholipase L1 (2-acylglycerophosphoglycerol, n-C14:0) (periplasm) (EC 3.1.1.5), no gene assigned.
- Glycerol-3-phosphate + CDP-1,2-ditetradec-7-enoylglycerol <-> CMP + Phosphatidylglycerophosphate ditetradec-7-enoyl in the cytosol. Phosphatidylglycerol synthase (n-C14:1) (EC 2.7.8.5), no gene assigned.
- H2O + Phosphatidylglycerophosphate ditetradec-7-enoyl -> Phosphate + H+ + Phosphatidylglycerol ditetradec-7-enoyl in the cytosol. phosphatidylglycerol phosphate phosphatase (n-C14:1) (EC 3.1.3.27), no gene assigned.
- H2O + Phosphatidylglycerol ditetradec-7-enoyl -> H+ + tetradecenoate + 2-Acyl-sn-glycero-3-phosphoglycerol tetradec-7-enoyl in the cytosol. Phospholipase A1 (phosphatidylglycerol, n-C14:1) (periplasm) (EC 3.1.1.32), no gene assigned.
- ATP + CoA + H+ + tetradecenoate -> PPi + AMP + Tetradecenoyl-CoA in the cytosol. fatty-acid-CoA ligase (tetradecenoate transport via vectoral Co-A coupling) (EC 6.2.1.3), no gene assigned.
- H2O + 2-Acyl-sn-glycero-3-phosphoglycerol tetradec-7-enoyl -> H+ + Glycerophosphoglycerol + tetradecenoate in the cytosol. Lysophospholipase L2 (2-acylglycerophosphoglycerol, n-C14:1) (EC 3.1.1.5), no gene assigned.
- H2O + Phosphatidylglycerol ditetradec-7-enoyl -> H+ + tetradecenoate + 1-Acyl-sn-glycero-3-phosphoglycerol tetradec-7-enoyl in the cytosol. Phospholipase A2 (phosphatidylglycerol, n-C14:1) (periplasm) (EC 3.1.1.4), no gene assigned.
- H2O + 1-Acyl-sn-glycero-3-phosphoglycerol tetradec-7-enoyl -> H+ + Glycerophosphoglycerol + tetradecenoate in the cytosol. Lysophospholipase L1 (2-acylglycerophosphoglycerol, n-C14:1) (periplasm) (EC 3.1.1.5), no gene assigned.
- Glycerol-3-phosphate + CDP-1,2-dioctadec-11-enoylglycerol <-> CMP + Phosphatidylglycerophosphate dioctadec-11-enoyl in the cytosol. Phosphatidylglycerol synthase (n-C18:1) (EC 2.7.8.5), no gene assigned.
- H2O + Phosphatidylglycerophosphate dioctadec-11-enoyl -> Phosphate + H+ + Phosphatidylglycerol dioctadec-11-enoyl in the cytosol. phosphatidylglycerol phosphate phosphatase (n-C18:1) (EC 3.1.3.27), no gene assigned.
- H2O + Phosphatidylglycerol dioctadec-11-enoyl -> H+ + octadecenoate + 2-Acyl-sn-glycero-3-phosphoglycerol octadec-11-enoyl in the cytosol. Phospholipase A1 (phosphatidylglycerol, n-C18:1) (periplasm) (EC 3.1.1.32), no gene assigned.
- H2O + 2-Acyl-sn-glycero-3-phosphoglycerol octadec-11-enoyl -> H+ + Glycerophosphoglycerol + octadecenoate in the cytosol. Lysophospholipase L2 (2-acylglycerophosphoglycerol, n-C18:1) (EC 3.1.1.5), no gene assigned.
- H2O + Phosphatidylglycerol dioctadec-11-enoyl -> H+ + octadecenoate + 1-Acyl-sn-glycero-3-phosphoglycerol octadec-11-enoyl in the cytosol. Phospholipase A2 (phosphatidylglycerol, n-C18:1) (periplasm) (EC 3.1.1.4), no gene assigned.
- H2O + 1-Acyl-sn-glycero-3-phosphoglycerol octadec-11-enoyl -> H+ + Glycerophosphoglycerol + octadecenoate in the cytosol. Lysophospholipase L1 (2-acylglycerophosphoglycerol, n-C18:1) (periplasm) (EC 3.1.1.5), no gene assigned.
- Glycerol-3-phosphate + Palmitoyl-CoA -> CoA + 1-hexadecanoyl-sn-glycerol 3-phosphate in the cytosol. palmitoyl-glycerol-3-phosphate O-acyltransferase (EC 2.3.1.15), no gene assigned.
- H2O + 1-hexadecanoyl-sn-glycerol 3-phosphate -> H+ + Glycerol-3-phosphate + Palmitate in the cytosol. Lysophospholipase L1 (2-acylglycerophosphotidate, n-C16:0) (periplasm) (EC 3.1.1.5), no gene assigned.
- Glycerol-3-phosphate + fa11coa -> CoA + 1-isoheptadecanoyl-sn-glycerol 3-phosphate in the cytosol. isoheptadecanoyl-glycerol-3-phosphate O-acyltransferase (EC 2.3.1.15), no gene assigned.
- fa11coa + 1-isoheptadecanoyl-sn-glycerol 3-phosphate -> CoA + 1,2-diisoheptadecanoyl-sn-glycerol 3-phosphate in the cytosol. isoheptadecanoyl-1-acylglycerol-3-phosphate O-acyltransferase (EC 2.3.1.51), no gene assigned.
- CTP + 1,2-diisoheptadecanoyl-sn-glycerol 3-phosphate <-> PPi + CDP-1,2-diisoheptadecanoylglycerol in the cytosol. isoheptadecanoyl-phosphatidate cytidylyltransferase (EC 2.7.7.41), no gene assigned.
- L-Serine + CDP-1,2-diisoheptadecanoylglycerol -> CMP + H+ + Diisoheptadecanoylphosphatidylserine in the cytosol. isoheptadecanoyl-CDPdiacylglycerol-serine O-phosphatidyltransferase (EC 2.7.8.8), no gene assigned.
- Glycerol-3-phosphate + CDP-1,2-diisoheptadecanoylglycerol -> CMP + Diisoheptadecanoylphosphatidylglycerophosphate in the cytosol. isoheptadecanoyl-CDPdiacylglycerol:sn-glycerol-3-phosphate 3-phosphatidyltransferase (EC 2.7.8.5), no gene assigned.
- H2O + Diisoheptadecanoylphosphatidylglycerophosphate -> Phosphate + H+ + Diisoheptadecanoylphosphatidylglycerol in the cytosol. isoheptadecanoyl-Phosphatidylglycerophosphate phosphohydrolase (EC 3.1.3.27), no gene assigned.
- H2O + 1,2-diisoheptadecanoyl-sn-glycerol 3-phosphate -> Phosphate + H+ + 1,2-Diisoheptadecanoyl-sn-glycerol in the cytosol. isoheptadecanoyl-phosphatidic acid phosphatase (EC 3.1.3.4), no gene assigned.
- ATP + 1,2-Diisoheptadecanoyl-sn-glycerol -> ADP + 1,2-diisoheptadecanoyl-sn-glycerol 3-phosphate in the cytosol. isoheptadecanoyl-Diacylglycerol kinase (EC 2.7.1.107), no gene assigned.
- Glycerol-3-phosphate + fa12coa -> CoA + 1-anteisoheptadecanoyl-sn-glycerol 3-phosphate in the cytosol. anteisoheptadecanoyl-glycerol-3-phosphate O-acyltransferase (EC 2.3.1.15), no gene assigned.
- fa12coa + 1-anteisoheptadecanoyl-sn-glycerol 3-phosphate -> CoA + 1,2-dianteisoheptadecanoyl-sn-glycerol 3-phosphate in the cytosol. anteisoheptadecanoyl-1-acylglycerol-3-phosphate O-acyltransferase (EC 2.3.1.51), no gene assigned.
- CTP + 1,2-dianteisoheptadecanoyl-sn-glycerol 3-phosphate <-> PPi + CDP-1,2-dianteisoheptadecanoylglycerol in the cytosol. anteisoheptadecanoyl-phosphatidate cytidylyltransferase (EC 2.7.7.41), no gene assigned.